L-isoleucine biosynthesis in Soonwooa buanensis

Class: Amino-acid biosynthesis. Proteins placed by automatic annotation (unreviewed entries).

Sub-pathway: L-isoleucine from 2-oxobutanoate
Step 4 of 4: branched-chain-amino-acid transaminase (EC 2.6.1.42). Genes: SAMN05660477_00628 (A0A1T5D4U1)
  L-isoleucine + 2-oxoglutarate = (S)-3-methyl-2-oxopentanoate + L-glutamate [RHEA:24801]
  L-valine + 2-oxoglutarate = 3-methyl-2-oxobutanoate + L-glutamate [RHEA:24813]
  L-leucine + 2-oxoglutarate = 4-methyl-2-oxopentanoate + L-glutamate [RHEA:18321]
